A KEGG organism pathway
Organism: Corynebacterium rhinophilum (Prokaryotes > Bacteria > Actinomycetota > Corynebacterium)
The steps and any description are KEGG's general ones. This genome's genes are matched to them by orthology.
Only part of this genome's gene assignments is listed here.

## Reaction sequence 1 (genes listed for only part of it)
Step 1: D-Glucose 1-phosphate => dTDP-glucose. Reaction R02328.
Step 2: dTDP-glucose => dTDP-4-oxo-6-deoxy-D-glucose. dTDP-glucose <=> dTDP-4-oxo-6-deoxy-D-glucose + H2O (R06513, EC 4.2.1.46). Catalysed by dTDP-glucose 4,6-dehydratase: rfbB (QP973_001425).
Step 3: dTDP-4-oxo-6-deoxy-D-glucose <=> dTDP-4-dehydro-beta-L-rhamnose (R06514, EC 5.1.3.13). Catalysed by dTDP-4-dehydrorhamnose 3,5-epimerase/reductase: rfbD (QP973_001420).
Step 4: dTDP-4-dehydro-beta-L-rhamnose => dTDP-L-rhamnose. dTDP-L-rhamnose + NADP+ <=> dTDP-4-dehydro-beta-L-rhamnose + NADPH + H+ (R02777, EC 1.1.1.133). Catalysed by dTDP-4-dehydrorhamnose 3,5-epimerase/reductase: rfbD.

## Further reactions
- D-Glucose 1-phosphate <=> UDP-glucose. UTP + D-Glucose 1-phosphate <=> Diphosphate + UDP-glucose (R00289, EC 2.7.7.9). Catalysed by UTP--glucose-1-phosphate uridylyltransferase: QP973_004050.
- N-Acetyl-alpha-D-glucosamine 1-phosphate => UDP-N-acetyl-alpha-D-glucosamine. UTP + N-Acetyl-alpha-D-glucosamine 1-phosphate <=> Diphosphate + UDP-N-acetyl-alpha-D-glucosamine (R00416, EC 2.7.7.23). Catalysed by bifunctional UDP-N-acetylglucosamine pyrophosphorylase / glucosamine-1-phosphate N-acetyltransferase: glmU (QP973_004395).

This pathway is O-Antigen nucleotide sugar biosynthesis - Corynebacterium rhinophilum.
KEGG pathway crhn00541
Class: Metabolism > Glycan biosynthesis and metabolism

## Modules complete in this genome
- dTDP-L-Rha biosynthesis, Glc-1P => dTDP-L-Rha (M00793)
